Organism: Novosphingobium mathurense. Proteins placed by automatic annotation (unreviewed entries).

Member: apolipoprotein N-acyltransferase (EC 2.3.1.269). Genes: lnt (SAMN06295987_10657, A0A1U6IFF4)
  N-terminal S-1,2-diacyl-sn-glyceryl-L-cysteinyl-[lipoprotein] + a glycerophospholipid = N-acyl-S-1,2-diacyl-sn-glyceryl-L-cysteinyl-[lipoprotein] + a 2-acyl-sn-glycero-3-phospholipid + H(+) [RHEA:48228]

Pathway: lipoprotein biosynthesis (N-acyl transfer) (protein modification) in Novosphingobium mathurense.
